Organism: Zea mays
Source: MapMan bin assignment (PLAZA 5.0)

Subunit alpha (1):
LOC100273635

Subunit beta (2):
LOC100272584 LOC111921942

MapMan bin: Protein modification > lipidation > Cys-linked prenylation > type-I protein prenyltransferase heterodimer
Identifier: 18.3.2.1
Parent bin: Protein modification > lipidation > Cys-linked prenylation
Child terms with annotated genes: Protein modification > lipidation > Cys-linked prenylation > type-I protein prenyltransferase heterodimer > subunit alpha (1); Protein modification > lipidation > Cys-linked prenylation > type-I protein prenyltransferase heterodimer > subunit beta (2)
